Spermidine biosynthesis in Kushneria phosphatilytica

Class: Amine and polyamine biosynthesis. Proteins placed by automatic annotation (unreviewed entries).

Sub-pathway: spermidine from putrescine
Step 1 of 1: spermidine synthase (EC 2.5.1.16). Genes: speE (FY550_00375, A0A1S1NTN3)
  S-adenosyl 3-(methylsulfanyl)propylamine + putrescine = S-methyl-5'-thioadenosine + spermidine + H(+) [RHEA:12721]
